Lus10038022.g targets
Linum usitatissimum, PlantRegMap

Targets with a motif in a conserved element (699):
Lus10011076.g, Lus10014562.g, Lus10014623.g, Lus10031939.g, Lus10025529.g, Lus10026699.g, Lus10003618.g, Lus10021231.g, Lus10040174.g, Lus10018894.g, Lus10013904.g, Lus10042663.g, Lus10037355.g, Lus10016626.g, Lus10013213.g, Lus10004922.g, Lus10001879.g, Lus10019678.g, Lus10027505.g, Lus10023801.g, Lus10023695.g, Lus10024204.g, Lus10013331.g, Lus10011179.g, Lus10011978.g,
Lus10016982.g, Lus10036567.g, Lus10014696.g, Lus10000345.g, Lus10019323.g, Lus10041909.g, Lus10007228.g, Lus10013705.g, Lus10032257.g, Lus10025816.g, Lus10005933.g, Lus10039392.g, Lus10007952.g, Lus10014268.g, Lus10040913.g, Lus10011765.g, Lus10007425.g, Lus10042225.g, Lus10034128.g, Lus10036116.g, Lus10010238.g, Lus10038220.g, Lus10008677.g, Lus10033567.g, Lus10035411.g,
Lus10039304.g, Lus10026310.g, Lus10018905.g, Lus10039386.g, Lus10019351.g, Lus10001392.g, Lus10019027.g, Lus10025421.g, Lus10026518.g, Lus10036730.g, Lus10029770.g, Lus10037139.g, Lus10013917.g, Lus10019154.g, Lus10013717.g, Lus10009598.g, Lus10040191.g, Lus10038255.g, Lus10003885.g, Lus10016884.g, Lus10006750.g, Lus10019507.g, Lus10013616.g, Lus10003938.g, Lus10017892.g,
Lus10035331.g, Lus10015382.g, Lus10022547.g, Lus10020549.g, Lus10022218.g, Lus10024144.g, Lus10021438.g, Lus10009615.g, Lus10042344.g, Lus10014464.g, Lus10038645.g, Lus10022227.g, Lus10005927.g, Lus10022559.g, Lus10010284.g, Lus10037448.g, Lus10028324.g, Lus10007780.g, Lus10042535.g, Lus10027236.g, Lus10005459.g, Lus10021036.g, Lus10027879.g, Lus10023687.g, Lus10001897.g,
Lus10014402.g, Lus10018839.g, Lus10040147.g, Lus10027311.g, Lus10012782.g, Lus10017841.g, Lus10041625.g, Lus10012734.g, Lus10004165.g, Lus10031630.g, Lus10022793.g, Lus10041106.g, Lus10030225.g, Lus10033383.g, Lus10012986.g, Lus10011084.g, Lus10005132.g, Lus10037849.g, Lus10017968.g, Lus10026776.g, Lus10036032.g, Lus10043352.g, Lus10012896.g, Lus10006995.g, Lus10019201.g,
Lus10007291.g, Lus10006304.g, Lus10019110.g, Lus10014789.g, Lus10009396.g, Lus10032341.g, Lus10027183.g, Lus10013152.g, Lus10009834.g, Lus10001419.g, Lus10040131.g, Lus10028984.g, Lus10011502.g, Lus10038318.g, Lus10017932.g, Lus10002341.g, Lus10041550.g, Lus10021497.g, Lus10001257.g, Lus10039518.g, Lus10029707.g, Lus10024564.g, Lus10008335.g, Lus10009265.g, Lus10006049.g,
Lus10007946.g, Lus10018319.g, Lus10021892.g, Lus10013065.g, Lus10023888.g, Lus10006384.g, Lus10003357.g, Lus10019533.g, Lus10023509.g, Lus10013808.g, Lus10015909.g, Lus10003512.g, Lus10019712.g, Lus10005641.g, Lus10022405.g, Lus10003037.g, Lus10005850.g, Lus10038083.g, Lus10021305.g, Lus10031013.g, Lus10042914.g, Lus10025375.g, Lus10030301.g, Lus10024295.g, Lus10032179.g,
Lus10009813.g, Lus10020075.g, Lus10026045.g, Lus10001251.g, Lus10022022.g, Lus10005753.g, Lus10008186.g, Lus10012826.g, Lus10014913.g, Lus10003259.g, Lus10018115.g, Lus10025420.g, Lus10017976.g, Lus10028592.g, Lus10034417.g, Lus10014343.g, Lus10017681.g, Lus10042591.g, Lus10034098.g, Lus10015064.g, Lus10015404.g, Lus10016627.g, Lus10010678.g, Lus10021729.g, Lus10031091.g,
Lus10026709.g, Lus10022867.g, Lus10009519.g, Lus10020625.g, Lus10026521.g, Lus10043063.g, Lus10013350.g, Lus10043353.g, Lus10040823.g, Lus10041252.g, Lus10036682.g, Lus10015727.g, Lus10038785.g, Lus10025079.g, Lus10041650.g, Lus10015256.g, Lus10003773.g, Lus10033912.g, Lus10006215.g, Lus10011149.g, Lus10024004.g, Lus10021809.g, Lus10023621.g, Lus10038781.g, Lus10036674.g,
Lus10029179.g, Lus10004695.g, Lus10011413.g, Lus10030389.g, Lus10009097.g, Lus10008803.g, Lus10016736.g, Lus10017563.g, Lus10036404.g, Lus10037972.g, Lus10017128.g, Lus10012834.g, Lus10028589.g, Lus10030320.g, Lus10039471.g, Lus10035779.g, Lus10012484.g, Lus10041039.g, Lus10011343.g, Lus10026482.g, Lus10014916.g, Lus10030242.g, Lus10007289.g, Lus10039658.g, Lus10001931.g,
Lus10020931.g, Lus10035866.g, Lus10013522.g, Lus10012344.g, Lus10021959.g, Lus10011812.g, Lus10022858.g, Lus10035333.g, Lus10009531.g, Lus10028175.g, Lus10007781.g, Lus10022789.g, Lus10036776.g, Lus10041923.g, Lus10000798.g, Lus10005908.g, Lus10032288.g, Lus10010114.g, Lus10026323.g, Lus10006701.g, Lus10027396.g, Lus10041781.g, Lus10026783.g, Lus10018237.g, Lus10004216.g,
Lus10027189.g, Lus10041079.g, Lus10027633.g, Lus10032544.g, Lus10025542.g, Lus10021495.g, Lus10039587.g, Lus10024655.g, Lus10015883.g, Lus10006037.g, Lus10015783.g, Lus10026238.g, Lus10040991.g, Lus10001636.g, Lus10005195.g, Lus10015622.g, Lus10014250.g, Lus10037071.g, Lus10028627.g, Lus10026051.g, Lus10021746.g, Lus10028282.g, Lus10039256.g, Lus10036393.g, Lus10030774.g,
Lus10005014.g, Lus10008843.g, Lus10036144.g, Lus10022942.g, Lus10041602.g, Lus10009697.g, Lus10032212.g, Lus10004962.g, Lus10040085.g, Lus10030608.g, Lus10036602.g, Lus10016596.g, Lus10000440.g, Lus10004015.g, Lus10005430.g, Lus10028932.g, Lus10039300.g, Lus10036348.g, Lus10014288.g, Lus10039083.g, Lus10033504.g, Lus10037475.g, Lus10026335.g, Lus10039570.g, Lus10029957.g,
Lus10022307.g, Lus10013805.g, Lus10040391.g, Lus10016585.g, Lus10006556.g, Lus10002380.g, Lus10031372.g, Lus10007043.g, Lus10032391.g, Lus10011857.g, Lus10039366.g, Lus10012360.g, Lus10022097.g, Lus10033942.g, Lus10043197.g, Lus10019666.g, Lus10019855.g, Lus10017857.g, Lus10038627.g, Lus10041802.g, Lus10004342.g, Lus10021707.g, Lus10032906.g, Lus10004993.g, Lus10019034.g,
Lus10032191.g, Lus10032124.g, Lus10041603.g, Lus10021223.g, Lus10027808.g, Lus10001759.g, Lus10034021.g, Lus10007654.g, Lus10034837.g, Lus10004732.g, Lus10007921.g, Lus10035540.g, Lus10018745.g, Lus10003898.g, Lus10001467.g, Lus10003867.g, Lus10010283.g, Lus10036753.g, Lus10006247.g, Lus10002843.g, Lus10023949.g, Lus10041979.g, Lus10029994.g, Lus10009543.g, Lus10016451.g,
Lus10033262.g, Lus10027617.g, Lus10030473.g, Lus10003958.g, Lus10019170.g, Lus10025470.g, Lus10010321.g, Lus10037022.g, Lus10019281.g, Lus10038700.g, Lus10005333.g, Lus10005145.g, Lus10039870.g, Lus10008266.g, Lus10020068.g, Lus10006632.g, Lus10036709.g, Lus10004221.g, Lus10025801.g, Lus10032170.g, Lus10035365.g, Lus10006640.g, Lus10007913.g, Lus10019107.g, Lus10036652.g,
Lus10036174.g, Lus10030989.g, Lus10042151.g, Lus10027990.g, Lus10024122.g, Lus10014818.g, Lus10017532.g, Lus10043326.g, Lus10004760.g, Lus10039401.g, Lus10020659.g, Lus10035336.g, Lus10041651.g, Lus10000844.g, Lus10040038.g, Lus10015125.g, Lus10005019.g, Lus10036763.g, Lus10008426.g, Lus10019641.g, Lus10040684.g, Lus10017112.g, Lus10010838.g, Lus10018516.g, Lus10029200.g,
Lus10021090.g, Lus10031389.g, Lus10040378.g, Lus10033993.g, Lus10033380.g, Lus10010693.g, Lus10041577.g, Lus10023815.g, Lus10034374.g, Lus10029530.g, Lus10002753.g, Lus10022843.g, Lus10029769.g, Lus10019352.g, Lus10030438.g, Lus10020234.g, Lus10001837.g, Lus10036333.g, Lus10016839.g, Lus10037200.g, Lus10024283.g, Lus10006732.g, Lus10009355.g, Lus10010278.g, Lus10040757.g,
Lus10025059.g, Lus10016463.g, Lus10028985.g, Lus10019310.g, Lus10011795.g, Lus10010120.g, Lus10014060.g, Lus10027344.g, Lus10010030.g, Lus10021671.g, Lus10017984.g, Lus10025945.g, Lus10031345.g, Lus10040909.g, Lus10026729.g, Lus10003295.g, Lus10024718.g, Lus10033148.g, Lus10003905.g, Lus10014852.g, Lus10032842.g, Lus10020997.g, Lus10039666.g, Lus10008316.g, Lus10032613.g,
Lus10004228.g, Lus10028129.g, Lus10006738.g, Lus10037836.g, Lus10007147.g, Lus10029760.g, Lus10023800.g, Lus10000544.g, Lus10011301.g, Lus10009182.g, Lus10003959.g, Lus10019953.g, Lus10037893.g, Lus10039791.g, Lus10001838.g, Lus10019249.g, Lus10018560.g, Lus10016603.g, Lus10027330.g, Lus10017264.g, Lus10024154.g, Lus10023077.g, Lus10001484.g, Lus10016334.g, Lus10022862.g,
Lus10039524.g, Lus10001264.g, Lus10039631.g, Lus10000998.g, Lus10007021.g, Lus10008344.g, Lus10032115.g, Lus10011510.g, Lus10022362.g, Lus10032262.g, Lus10018769.g, Lus10040904.g, Lus10021903.g, Lus10008485.g, Lus10031090.g, Lus10013850.g, Lus10031549.g, Lus10014571.g, Lus10010055.g, Lus10021941.g, Lus10007408.g, Lus10041635.g, Lus10032496.g, Lus10042062.g, Lus10015443.g,
Lus10028299.g, Lus10006162.g, Lus10016555.g, Lus10021119.g, Lus10019038.g, Lus10000863.g, Lus10006703.g, Lus10040960.g, Lus10029420.g, Lus10041884.g, Lus10008113.g, Lus10012462.g, Lus10031679.g, Lus10023716.g, Lus10001417.g, Lus10033012.g, Lus10030318.g, Lus10002797.g, Lus10009290.g, Lus10003983.g, Lus10005008.g, Lus10021996.g, Lus10005518.g, Lus10019923.g, Lus10023182.g,
Lus10003299.g, Lus10027654.g, Lus10003371.g, Lus10022752.g, Lus10023719.g, Lus10020226.g, Lus10010810.g, Lus10016657.g, Lus10014459.g, Lus10028772.g, Lus10028973.g, Lus10019088.g, Lus10004059.g, Lus10019578.g, Lus10034182.g, Lus10036863.g, Lus10036808.g, Lus10017791.g, Lus10040667.g, Lus10017133.g, Lus10009870.g, Lus10033234.g, Lus10003212.g, Lus10021834.g, Lus10040726.g,
Lus10023855.g, Lus10000986.g, Lus10030403.g, Lus10021295.g, Lus10014157.g, Lus10021567.g, Lus10006381.g, Lus10029094.g, Lus10006637.g, Lus10010548.g, Lus10005915.g, Lus10034974.g, Lus10041209.g, Lus10033056.g, Lus10035513.g, Lus10015944.g, Lus10003483.g, Lus10027753.g, Lus10006305.g, Lus10011575.g, Lus10004534.g, Lus10028081.g, Lus10037901.g, Lus10001566.g, Lus10001885.g,
Lus10034975.g, Lus10022431.g, Lus10000563.g, Lus10035863.g, Lus10038701.g, Lus10043095.g, Lus10006212.g, Lus10040940.g, Lus10025799.g, Lus10032492.g, Lus10018514.g, Lus10019722.g, Lus10015929.g, Lus10028593.g, Lus10039586.g, Lus10035829.g, Lus10014726.g, Lus10008821.g, Lus10029445.g, Lus10037061.g, Lus10016661.g, Lus10030379.g, Lus10032206.g, Lus10035067.g, Lus10010728.g,
Lus10008388.g, Lus10029611.g, Lus10018122.g, Lus10004291.g, Lus10017792.g, Lus10035819.g, Lus10027662.g, Lus10043137.g, Lus10029238.g, Lus10015631.g, Lus10009972.g, Lus10029051.g, Lus10040007.g, Lus10017163.g, Lus10012827.g, Lus10006019.g, Lus10000509.g, Lus10007965.g, Lus10006345.g, Lus10012613.g, Lus10004241.g, Lus10022597.g, Lus10042183.g, Lus10034058.g, Lus10024621.g,
Lus10024965.g, Lus10024661.g, Lus10011158.g, Lus10008189.g, Lus10032426.g, Lus10018961.g, Lus10025614.g, Lus10036343.g, Lus10010262.g, Lus10030453.g, Lus10016606.g, Lus10038758.g, Lus10009054.g, Lus10007232.g, Lus10024323.g, Lus10017190.g, Lus10009801.g, Lus10028056.g, Lus10031414.g, Lus10022696.g, Lus10035570.g, Lus10014004.g, Lus10015164.g, Lus10014704.g, Lus10032029.g,
Lus10006572.g, Lus10013598.g, Lus10005231.g, Lus10007249.g, Lus10021631.g, Lus10000532.g, Lus10021525.g, Lus10011851.g, Lus10028352.g, Lus10043472.g, Lus10009399.g, Lus10007115.g, Lus10002798.g, Lus10033819.g, Lus10023711.g, Lus10034059.g, Lus10038256.g, Lus10040677.g, Lus10042845.g, Lus10006367.g, Lus10031346.g, Lus10004889.g, Lus10031927.g, Lus10041362.g
